Organism: Malus domestica
Source: MapMan bin assignment (PLAZA 5.0)

Genes assigned to this bin (15):
MD07G1003600, MD04G1204500, MD04G1204200, MD09G1069500, MD04G1204100, MD12G1218200, MD12G1218000, MD12G1218300, MD04G1204000, MD10G1294000, MD16G1191300, MD02G1317500, MD05G1156900, MD13G1191200, MD06G1084800

MapMan bin: Enzyme classification > EC_1 oxidoreductases > EC_1.13 oxidoreductase acting on single donor with incorporation of molecular oxygen (oxygenase)
Identifier: 50.1.12
Parent bin: Enzyme classification > EC_1 oxidoreductases
